Phospholipid metabolism in Paramicrobacterium humi

Class: Lipid metabolism. Proteins placed by automatic annotation (unreviewed entries).

Other members. Genes: SAMN04489806_2597 (A0A1H4PRY9), SAMN04489806_3314 (A0A1H4TTE3)
